Organism: Streptosporangium canum. Proteins placed by automatic annotation (unreviewed entries).

Sub-pathway: CDP-diacylglycerol from sn-glycerol 3-phosphate
Step 3 of 3: phosphatidate cytidylyltransferase (EC 2.7.7.41). Genes: SAMN05216275_10371 (A0A1I3HZ15)
  a 1,2-diacyl-sn-glycero-3-phosphate + CTP + H(+) = a CDP-1,2-diacyl-sn-glycerol + diphosphate [RHEA:16229]

Pathway: CDP-diacylglycerol biosynthesis (phospholipid metabolism) in Streptosporangium canum.
